Pathway: Steroid degradation - Nitrosococcus watsonii
KEGG pathway nwa00984
Organism: Nitrosococcus watsonii (Prokaryotes > Bacteria > other Gammaproteobacteria > Nitrosococcus)
The steps and any description are KEGG's general ones. This genome's genes are matched to them by orthology.
Class: Metabolism > Xenobiotics biodegradation and metabolism

## Reactions
- 3-[(3aS,4S,5R,7aS)-5-Hydroxy-7a-methyl-1-oxooctahydro-1H-inden-4-yl]-3-oxopropanoyl-CoA => Acetyl-CoA + (3aS,4S,5R,7aS)-5-Hydroxy-7a-methyl-1-oxooctahydro-1H-indene-4-carboxyl-CoA. 3-[(3aS,4S,5R,7aS)-5-Hydroxy-7a-methyl-1-oxooctahydro-1H-inden-4-yl]-3-oxopropanoyl-CoA + CoA <=> (3aS,4S,5R,7aS)-5-Hydroxy-7a-methyl-1-oxooctahydro-1H-indene-4-carboxyl-CoA + Acetyl-CoA (R13479, EC 2.3.1.16). Catalysed by acetyl-CoA acyltransferase: Nwat_1382.
- 9-Carboxy-6-methyl-3,7-dioxononanoyl-CoA => Acetyl-CoA + 7-Carboxy-4-methyl-5-oxoheptanoyl-CoA. 9-Carboxy-6-methyl-3,7-dioxononanoyl-CoA + CoA <=> 7-Carboxy-4-methyl-5-oxoheptanoyl-CoA + Acetyl-CoA (R13483, EC 2.3.1.16). Catalysed by acetyl-CoA acyltransferase: Nwat_1382.
- 3,24-Dioxocholest-4-en-26-oyl-CoA => Propanoyl-CoA + 3-Oxochol-4-en-24-oyl-CoA. 3,24-Dioxocholest-4-en-26-oyl-CoA + CoA <=> 3-Oxochol-4-en-24-oyl-CoA + Propanoyl-CoA (R13467, EC 2.3.1.16). Catalysed by acetyl-CoA acyltransferase: Nwat_1382.
- 3,22-Dioxochol-4-en-24-oyl-CoA => Acetyl-CoA + 3-Oxopregnene-20-carboxyl-CoA. 3,22-Dioxochol-4-en-24-oyl-CoA + CoA <=> 3-Oxopregnene-20-carboxyl-CoA + Acetyl-CoA (R13471, EC 2.3.1.16). Catalysed by acetyl-CoA acyltransferase: Nwat_1382.
